A KEGG organism pathway
Organism: Actinoallomurus sp. NBC_01490 (Prokaryotes > Bacteria > Actinomycetota > Actinoallomurus)
The steps and any description are KEGG's general ones. This genome's genes are matched to them by orthology.

Reactions
* L-Tyrosine <=> 3-(4-Hydroxyphenyl)pyruvate. L-Tyrosine + 2-Oxoglutarate <=> 3-(4-Hydroxyphenyl)pyruvate + L-Glutamate (R00734, EC 2.6.1.1, 2.6.1.9). Catalysed by aspartate aminotransferase: OG417_00990, OG417_05320, OG417_19905; histidinol-phosphate aminotransferase: hisC (OG417_03630), cobC (OG417_14305), OG417_20710.
* Prephenate => 3-(4-Hydroxyphenyl)pyruvate. Prephenate + NAD+ <=> 3-(4-Hydroxyphenyl)pyruvate + CO2 + NADH + H+ (R01728, EC 1.3.1.12). Catalysed by prephenate dehydrogenase: OG417_21180.

The pathway described above: Novobiocin biosynthesis - Actinoallomurus sp. NBC_01490
KEGG pathway actq00401
Class: Metabolism > Biosynthesis of other secondary metabolites
